NAD biosynthesis in Halorientalis IM1011

Genome GCF_001989615.1 (Euryarchaeota); 7 of 9 orthologous groups present.

- NadB, Aspartate oxidase (COG0029; EC 1.4.3.16): BV210_RS12505 (WP_077206962.1, 530 aa)
- NadA, Quinolinate synthase (COG0379; EC 2.5.1.72): BV210_RS12510 (WP_172824896.1, 373 aa)
- NadC, Nicotinate-nucleotide pyrophosphorylase (COG0157; EC 2.4.2.19): BV210_RS12500 (WP_077206961.1, 271 aa)
- PncB, Nicotinate phosphoribosyltransferase (COG1488; EC 6.3.4.21): BV210_RS10540 (WP_077206627.1, 382 aa)
- NadE, NAD+ synthase (COG0171; EC 6.3.1.5): BV210_RS07595 (WP_077206045.1, 284 aa)
- NadR, Nicotinamide mononucleotide adenylyltransferase (COG1056; EC 2.7.7.1): BV210_RS04600 (WP_077205504.1, 177 aa)
- PncC, Nicotinamide mononucleotide deamidase (COG1546; EC 3.5.1.42): BV210_RS03815 (WP_077205359.1, 172 aa), BV210_RS04590 (WP_077205502.1, 172 aa)
Not found in this genome: NadD (COG1057), NadR3 (COG3172)
